CDP-diacylglycerol degradation in Micromonospora mirobrigensis

Class: Phospholipid metabolism. Proteins placed by automatic annotation (unreviewed entries).

Sub-pathway: phosphatidate from CDP-diacylglycerol
Step 1 of 1: CDP-diacylglycerol diphosphatase (EC 3.6.1.26). Genes: GA0070564_101239 (A0A1C4U5K7)
  a CDP-1,2-diacyl-sn-glycerol + H2O = a 1,2-diacyl-sn-glycero-3-phosphate + CMP + 2 H(+) [RHEA:15221]
